Responses to stimuli: abiotic stimuli and stresses

Organism: Olea europaea var. sylvestris
Source: Plant Reactome R-OES-8932729; GO: response to stimulus (GO:0050896)

Inferred computationally, by protein orthology, from the curated rice pathway; names of forms and residue numbers follow that pathway's proteins.

Child pathways:
- Response to cold temperature
- Response to submergence
- Response to Drought
- Flowering under drought stress
- Response to heavy metals
- Response to salinity
- Gravitropism under normal or artificial gravity environments

Participating genes (sub-pathways included) (429): OE9A000299, OE9A000684, OE9A000852, OE9A000943, OE9A001033, OE9A001253, OE9A001367, OE9A001451, OE9A001980, OE9A001997, OE9A002097, OE9A002324, OE9A002833, OE9A003128, OE9A003222, OE9A003627, OE9A004696, OE9A004771, OE9A004775, OE9A005125, OE9A005384, OE9A005875, OE9A005998, OE9A006344, OE9A006582, OE9A007595, OE9A008031, OE9A008234, OE9A008733, OE9A009431, OE9A009520, OE9A009707, OE9A009764, OE9A009812, OE9A009837, OE9A009930, OE9A009947, OE9A010220, OE9A011119, OE9A011447, OE9A011472, OE9A011938, OE9A012128, OE9A012339, OE9A012974, OE9A013812, OE9A014768, OE9A015237, OE9A015595, OE9A015836, OE9A016185, OE9A016584, OE9A016697, OE9A017148, OE9A017335, OE9A017345, OE9A017602, OE9A017884, OE9A018068, OE9A018183, OE9A018874, OE9A018884, OE9A019029, OE9A019030, OE9A019503, OE9A019737, OE9A020135, OE9A021373, OE9A021429, OE9A022346, OE9A022673, OE9A023256, OE9A023376, OE9A023478, OE9A023729, OE9A023771, OE9A024240, OE9A024606, OE9A024640, OE9A024788, OE9A025146, OE9A025682, OE9A025724, OE9A026037, OE9A026338, OE9A026706, OE9A026742, OE9A026972, OE9A027487, OE9A027801, OE9A028341, OE9A028502, OE9A028516, OE9A028685, OE9A029229, OE9A029376, OE9A029726, OE9A029748, OE9A029806, OE9A030627, OE9A030711, OE9A031590, OE9A031711, OE9A031805, OE9A031978, OE9A032434, OE9A032830, OE9A032905, OE9A032959, OE9A033227, OE9A033363, OE9A033898, OE9A034041, OE9A034050, OE9A034172, OE9A034303, OE9A035160, OE9A035198, OE9A035286, OE9A035606, OE9A035685, OE9A035752, OE9A035858, OE9A035893, OE9A036288, OE9A036738, OE9A036879, OE9A036914, OE9A036946, OE9A037112, OE9A037502, OE9A037854, OE9A037893, OE9A037908, OE9A038727, OE9A039238, OE9A039686, OE9A040555, OE9A040878, OE9A040961, OE9A041303, OE9A041328, OE9A041857, OE9A041977, OE9A042054, OE9A042099, OE9A042373, OE9A042452, OE9A042457, OE9A042501, OE9A042612, OE9A042710, OE9A042759, OE9A043408, OE9A043466, OE9A044252, OE9A044367, OE9A044440, OE9A044974, OE9A045258, OE9A045813, OE9A046042, OE9A046460, OE9A046651, OE9A046725, OE9A047064, OE9A047454, OE9A047560, OE9A047818, OE9A048000, OE9A048204, OE9A049170, OE9A049795, OE9A050266, OE9A050868, OE9A051576, OE9A051952, OE9A051995, OE9A052127, OE9A052195, OE9A052221, OE9A052906, OE9A053008, OE9A053315, OE9A053514, OE9A053558, OE9A053678, OE9A053948, OE9A054156, OE9A054446, OE9A054656, OE9A054770, OE9A055031, OE9A055286, OE9A055568, OE9A055675, OE9A055685, OE9A055690, OE9A055923, OE9A056253, OE9A056306, OE9A056796, OE9A056829, OE9A056993, OE9A057532, OE9A057534, OE9A057947, OE9A058516, OE9A058894, OE9A059337, OE9A059644, OE9A059756, OE9A060402, OE9A060534, OE9A060871, OE9A060891, OE9A060985, OE9A061114, OE9A061192, OE9A061385, OE9A061457, OE9A061516, OE9A061639, OE9A062743, OE9A062775, OE9A063076, OE9A063407, OE9A064226, OE9A064386, OE9A064735, OE9A064812, OE9A064932, OE9A064968, OE9A066138, OE9A066408, OE9A066427, OE9A066477, OE9A066989, OE9A067471, OE9A067725, OE9A068705, OE9A068806, OE9A068916, OE9A069176, OE9A069821, OE9A069952, OE9A070279, OE9A071366, OE9A071649, OE9A071829, OE9A072051, OE9A072315, OE9A072934, OE9A072980, OE9A073184, OE9A073591, OE9A073689, OE9A073704, OE9A073838, OE9A074005, OE9A074094, OE9A074414, OE9A074549, OE9A074716, OE9A075333, OE9A075379, OE9A075688, OE9A076057, OE9A076151, OE9A076388, OE9A076418, OE9A076469, OE9A076704, OE9A076710, OE9A076953, OE9A077048, OE9A077511, OE9A077618, OE9A077695, OE9A078386, OE9A078633, OE9A078756, OE9A078950, OE9A079067, OE9A079305, OE9A079391, OE9A079632, OE9A079894, OE9A080356, OE9A080640, OE9A080671, OE9A080720, OE9A080959, OE9A081134, OE9A081712, OE9A081762, OE9A082516, OE9A082544, OE9A082567, OE9A082810, OE9A084077, OE9A084209, OE9A085192, OE9A085252, OE9A085764, OE9A086519, OE9A086522, OE9A087446, OE9A087605, OE9A088288, OE9A088370, OE9A088553, OE9A088644, OE9A088701, OE9A088898, OE9A089178, OE9A089248, OE9A089274, OE9A089430, OE9A090489, OE9A090823, OE9A091202, OE9A091319, OE9A091509, OE9A091888, OE9A092061, OE9A092077, OE9A092406, OE9A092579, OE9A092914, OE9A093025, OE9A093613, OE9A093699, OE9A093816, OE9A093884, OE9A093950, OE9A094143, OE9A094303, OE9A095447, OE9A095735, OE9A095886, OE9A095895, OE9A096142, OE9A096692, OE9A096942, OE9A096960, OE9A097201, OE9A097441, OE9A097669, OE9A097771, OE9A098341, OE9A098436, OE9A098528, OE9A099194, OE9A099378, OE9A099464, OE9A099504, OE9A099730, OE9A099775, OE9A100166, OE9A100232, OE9A100254, OE9A100363, OE9A100469, OE9A101614, OE9A101649, OE9A101676, OE9A101780, OE9A102264, OE9A102988, OE9A103159, OE9A103316, OE9A103554, OE9A103759, OE9A103988, OE9A104192, OE9A104265, OE9A104392, OE9A104564, OE9A105013, OE9A105581, OE9A106071, OE9A106086, OE9A106234, OE9A106310, OE9A106521, OE9A106527, OE9A107004, OE9A107436, OE9A107877, OE9A109704, OE9A109823, OE9A110117, OE9A110508, OE9A110620, OE9A110678, OE9A110703, OE9A110924, OE9A111370, OE9A111585, OE9A112182, OE9A112598, OE9A112884, OE9A113148, OE9A113819, OE9A114387, OE9A114398, OE9A115093, OE9A115428, OE9A115615, OE9A115799, OE9A116349, OE9A116462, OE9A116699, OE9A117010, OE9A117341, OE9A117529, OE9A118038, OE9A118246, OE9A118644, OE9A118875, OE9A118922, OE9A119062, OE9A119287, OE9A119988, OE9A120976, OE9A120998, OE9A121592, OE9A121786
Oryza sativa Japonica Group genes: RBOHE, RBOHF